MapMan bin: Amino acid metabolism > degradation > branched-chain amino acid > acyl-CoA dehydrogenase oxidation > ETF electron transfer flavoprotein heterodimer
Species: Vaccinium macrocarpon
Database: MapMan bin assignment (PLAZA 5.0)
Identifier: 4.2.7.8.1
Parent bin: Amino acid metabolism > degradation > branched-chain amino acid > acyl-CoA dehydrogenase oxidation
Child terms with annotated genes: Amino acid metabolism > degradation > branched-chain amino acid > acyl-CoA dehydrogenase oxidation > ETF electron transfer flavoprotein heterodimer > subunit alpha (1); Amino acid metabolism > degradation > branched-chain amino acid > acyl-CoA dehydrogenase oxidation > ETF electron transfer flavoprotein heterodimer > subunit beta (1)

Amino acid metabolism > degradation > branched-chain amino acid > acyl-CoA dehydrogenase oxidation > ETF electron transfer flavoprotein heterodimer > subunit alpha (1):
vmacro11755

Amino acid metabolism > degradation > branched-chain amino acid > acyl-CoA dehydrogenase oxidation > ETF electron transfer flavoprotein heterodimer > subunit beta (1):
- vmacro15431
